Gut microbiome atlas model msp_0724: Sulfur metabolism
Organism: unclassified Sutterellaceae (metagenomic species pangenome msp_0724)
4 reactions.
The model file names no subsystems; reactions are grouped by the subsystem or pathway that their identifiers have in BiGG, VMH, KEGG or MetaCyc, so a group may be only a fragment of its pathway.

reaction | equation | compartment | EC | gene rule | PMID
3'-Phospho-5'-adenylyl sulfate 3'(2')-phosphohydrolase | H2O + 3-phosphoadenylylsulfate → Phosphate + H+ + APS | cytosol | 3.1.3.7 | - | -
Sulfite:ferricytochrome-c oxidoreductase | H2O + Sulfite + 2 Cytochrome c3+ → Sulfate + 3 H+ + 2 Cytochrome c2+ | cytosol | 1.8.2.1 | - | -
hydrogen-sulfide:NADP+ oxidoreductase | 3 NADPH + 4 H+ + Sulfite → 3 H2O + 3 NADP + H2S | cytosol | 1.8.1.2, 1.8.2.2 | - | -
thiosulfate:cyanide sulfurtranserase | Sulfite + Thiocyanate → HCN + H2S2O3 | cytosol | 2.8.1.1 | - | -